Cell cycle organisation > mitosis and meiosis > chromosome segregation > centromere assembly and maintenance > CENH3-recruitment factor (KNL2/Mis18)
Allium sativum, MapMan bin assignment (PLAZA 5.0)

Identifier: 13.3.2.2.4
Parent bin: Cell cycle organisation > mitosis and meiosis > chromosome segregation > centromere assembly and maintenance

Genes assigned to this bin (1):
- Asa1G02592
